# Protein modification > targeting peptide maturation > mitochondrion > targeting peptid degrading peptidase (PreP)

Organism: Brachypodium distachyon
Source: MapMan bin assignment (PLAZA 5.0)

Genes assigned to this bin (1):
- LOC100836872 (presequence protease 1, chloroplastic/mitochondrial)

Identifier: 18.11.2.6
Parent bin: Protein modification > targeting peptide maturation > mitochondrion
